Organism: Arabidopsis thaliana
Source: MapMan bin assignment (PLAZA 5.0)

Genes assigned to this bin (9):
- AT1G06210 (ENTH/VHS/GAT family protein)
- AT1G21380 (Target of Myb protein 1)
- AT1G76970 (Target of Myb protein 1)
- AT2G38410 (ENTH/VHS/GAT family protein)
- AT3G08790 (ENTH/VHS/GAT family protein)
- AT4G32760 (ENTH/VHS/GAT family protein)
- AT5G01760 (ENTH/VHS/GAT family protein)
- AT5G16880 (Target of Myb protein 1)
- AT5G63640 (ENTH/VHS/GAT family protein)

MapMan bin: Vesicle trafficking > endocytic trafficking > ubiquitylated cargo adaptation > ubiquitin adaptor protein (TOL)
Identifier: 22.4.3.1
Parent bin: Vesicle trafficking > endocytic trafficking > ubiquitylated cargo adaptation
